Organism: Allium sativum
Source: MapMan bin assignment (PLAZA 5.0)

Genes assigned to this bin (2):
- Asa0G03174
- Asa1G00486

MapMan bin: Protein modification > lipidation > glycophosphatidylinositol (GPI) anchor addition > GPI pre-assembly > GPI N-acetylglucosamine transferase complex > component PIG-P
Identifier: 18.3.4.1.1.4
Parent bin: Protein modification > lipidation > glycophosphatidylinositol (GPI) anchor addition > GPI pre-assembly > GPI N-acetylglucosamine transferase complex
